Steroid degradation - Pseudomonas trivialis
KEGG pathway ptv00984
Organism: Pseudomonas trivialis (Prokaryotes > Bacteria > other Gammaproteobacteria > Pseudomonas)
Projected from a reference pathway through KEGG orthologs, so not all of it need apply to this organism.
Class: Metabolism > Xenobiotics biodegradation and metabolism

Reactions:
* 3-Hydroxy-9,10-secoandrosta-1,3,5(10)-triene-9,17-dione => 3,4-Dihydroxy-9,10-secoandrosta-1,3,5(10)-triene-9,17-dione. 3-Hydroxy-9,10-secoandrosta-1,3,5(10)-triene-9,17-dione + Reduced FMN + Oxygen <=> 3,4-Dihydroxy-9,10-secoandrosta-1,3,5(10)-triene-9,17-dione + FMN + H2O (R09819, EC 1.14.14.12). Catalysed by 3-hydroxy-9,10-secoandrosta-1,3,5(10)-triene-9,17-dione monooxygenase reductase component: AA957_03350.
* 3-[(3aS,4S,5R,7aS)-5-Hydroxy-7a-methyl-1-oxooctahydro-1H-inden-4-yl]-3-oxopropanoyl-CoA => Acetyl-CoA + (3aS,4S,5R,7aS)-5-Hydroxy-7a-methyl-1-oxooctahydro-1H-indene-4-carboxyl-CoA. 3-[(3aS,4S,5R,7aS)-5-Hydroxy-7a-methyl-1-oxooctahydro-1H-inden-4-yl]-3-oxopropanoyl-CoA + CoA <=> (3aS,4S,5R,7aS)-5-Hydroxy-7a-methyl-1-oxooctahydro-1H-indene-4-carboxyl-CoA + Acetyl-CoA (R13479, EC 2.3.1.16). Catalysed by acetyl-CoA acyltransferase: fadA (AA957_06340), AA957_23220.
* 9-Carboxy-6-methyl-3,7-dioxononanoyl-CoA => Acetyl-CoA + 7-Carboxy-4-methyl-5-oxoheptanoyl-CoA. 9-Carboxy-6-methyl-3,7-dioxononanoyl-CoA + CoA <=> 7-Carboxy-4-methyl-5-oxoheptanoyl-CoA + Acetyl-CoA (R13483, EC 2.3.1.16). Catalysed by acetyl-CoA acyltransferase: fadA, AA957_23220.
* (25R)-3-Oxocholest-4-en-26-oyl-CoA <=> (25S)-3-Oxocholest-4-en-26-oyl-CoA (R13462, EC 5.1.99.4). Catalysed by alpha-methylacyl-CoA racemase: AA957_25895.
* 3,24-Dioxocholest-4-en-26-oyl-CoA => Propanoyl-CoA + 3-Oxochol-4-en-24-oyl-CoA. 3,24-Dioxocholest-4-en-26-oyl-CoA + CoA <=> 3-Oxochol-4-en-24-oyl-CoA + Propanoyl-CoA (R13467, EC 2.3.1.16). Catalysed by acetyl-CoA acyltransferase: fadA, AA957_23220.
* 3,22-Dioxochol-4-en-24-oyl-CoA => Acetyl-CoA + 3-Oxopregnene-20-carboxyl-CoA. 3,22-Dioxochol-4-en-24-oyl-CoA + CoA <=> 3-Oxopregnene-20-carboxyl-CoA + Acetyl-CoA (R13471, EC 2.3.1.16). Catalysed by acetyl-CoA acyltransferase: fadA, AA957_23220.

Compounds on the reference map, across all species:
Pyruvate; Acetyl-CoA; Succinyl-CoA; Propanoyl-CoA; Cholesterol; Androstenedione; Propanal; Testosterone; Cholest-4-en-3-one; 5alpha-Androstane-3,17-dione; Dehydroepiandrosterone; 3,4-Dihydroxy-9,10-secoandrosta-1,3,5(10)-triene-9,17-dione; 3-Hydroxy-5,9,17-trioxo-4,5:9,10-disecoandrosta-1(10),2-dien-4-oate; 4-Hydroxy-2-oxohexanoic acid; Epiandrosterone; 2-Hydroxy-cis-hex-2,4-dienoate; 9alpha-Hydroxyandrosta-1,4-diene-3,17-dione; 3-Hydroxy-9,10-secoandrosta-1,3,5(10)-triene-9,17-dione; Androsta-1,4-diene-3,17-dione; 3-[(3aS,4S,7aS)-7a-Methyl-1,5-dioxo-octahydro-1H-inden-4-yl]propanoate; 5-Androstene-3,17-dione; 3-[(3aS,4S,7aS)-7a-Methyl-1,5-dioxo-octahydro-1H-inden-4-yl]propanoyl-CoA; (25R)-3-Oxocholest-4-en-26-oate; (25S)-3-Oxocholest-4-en-26-oyl-CoA; Delta4-Dafachronic acid; 3-Oxochol-4-en-24-oyl-CoA; 3-[(3aS,4S,5R,7aS)-5-Hydroxy-7a-methyl-1-oxooctahydro-1H-inden-4-yl]propanoyl-CoA; (2E)-3-[(3aS,4S,5R,7aS)-5-Hydroxy-7a-methyl-1-oxooctahydro-1H-inden-4-yl]prop-2-enoyl-CoA; 3-[(3aS,4S,5R,7aS)-5-Hydroxy-7a-methyl-1-oxooctahydro-1H-inden-4-yl]-3-hydroxypropanoyl-CoA; 3-[(3aS,4S,5R,7aS)-5-Hydroxy-7a-methyl-1-oxooctahydro-1H-inden-4-yl]-3-oxopropanoyl-CoA; (3aS,4S,5R,7aS)-5-Hydroxy-7a-methyl-1-oxooctahydro-1H-indene-4-carboxyl-CoA; (7aS)-7a-Methyl-1,5-dioxo-2,3,5,6,7,7a-hexahydro-1H-indene-4-carboxyl-CoA; 3-Oxocholest-4,24-dien-26-oyl-CoA; (25R)-3-Oxocholest-4-en-26-oyl-CoA; 24-Hydroxy-3-oxocholest-4-en-26-oyl-CoA; 3,24-Dioxocholest-4-en-26-oyl-CoA; 3-Oxochol-4,22-dien-24-oyl-CoA; (22S)-Hydroxy-3-oxochol-4-en-24-oyl-CoA; 3,22-Dioxochol-4-en-24-oyl-CoA; 3-Oxopregnene-20-carboxyl-CoA; 3-Oxo-4,17-pregnadiene-20-carboxyl-CoA; 17-Hydroxy-3-oxo-4-pregnene-20-carboxyl-CoA; (3R)-2-(2-carboxyethyl)-3-methyl-6-oxocyclohex-1-ene-1-carboxyl-CoA; 9-Carboxy-6-methyl-3,7-dioxononanoyl-CoA; 7-Carboxy-4-methyl-5-oxoheptanoyl-CoA; (2E)-7-Carboxy-4-methyl-5-oxohept-2-enoyl-CoA; 7-Carboxy-3-hydroxy-4-methyl-5-oxoheptanoyl-CoA; 7-Carboxy-4-methyl-3,5-dioxoheptanoyl-CoA; 5-Carboxy-2-methyl-3-oxopentanoyl-CoA

Related pathways:
* Glycolysis / Gluconeogenesis; Citrate cycle (TCA cycle); Propanoate metabolism
